Organism: Gossypium arboreum
Source: PlantGSEA

Genes (69):
Cotton_A_00513, Cotton_A_01135, Cotton_A_02861, Cotton_A_03224, Cotton_A_03315, Cotton_A_03319, Cotton_A_03538, Cotton_A_05735, Cotton_A_05922, Cotton_A_06507, Cotton_A_06509, Cotton_A_07355, Cotton_A_07935, Cotton_A_08148, Cotton_A_08149, Cotton_A_08150, Cotton_A_12288, Cotton_A_12403, Cotton_A_12404, Cotton_A_12405, Cotton_A_12808, Cotton_A_12985, Cotton_A_13232, Cotton_A_16254, Cotton_A_16256,
Cotton_A_16257, Cotton_A_16675, Cotton_A_17521, Cotton_A_19222, Cotton_A_20715, Cotton_A_21658, Cotton_A_22379, Cotton_A_23378, Cotton_A_24241, Cotton_A_24727, Cotton_A_25259, Cotton_A_25726, Cotton_A_26388, Cotton_A_27535, Cotton_A_27808, Cotton_A_28019, Cotton_A_28830, Cotton_A_29274, Cotton_A_30466, Cotton_A_30690, Cotton_A_30691, Cotton_A_30692, Cotton_A_30693, Cotton_A_31378, Cotton_A_31385,
Cotton_A_32285, Cotton_A_32951, Cotton_A_33685, Cotton_A_33937, Cotton_A_34416, Cotton_A_34909, Cotton_A_35065, Cotton_A_35866, Cotton_A_36087, Cotton_A_36448, Cotton_A_37032, Cotton_A_37399, Cotton_A_37400, Cotton_A_38600, Cotton_A_38984, Cotton_A_39235, Cotton_A_39745, Cotton_A_40681, Cotton_A_40717

Gene list: GLYCOSYLTRANSFERASES_GT2
GT2 GlycosylTransferases
